One subsystem of EMBL GEMs Paraglaciecola polaris LMG 21857, a genome-scale metabolic model of Paraglaciecola polaris LMG 21857: 32 reactions and 17 genes.
The model file names no subsystems; reactions are grouped by the subsystem or pathway that their identifiers have in BiGG, VMH, KEGG or MetaCyc, so a group may be only a fragment of its pathway.

reaction | equation | compartment | EC | gene rule | PMID
3,4DHBZt2 | 3,4-Dihydroxybenzoate [extracellular space] <-> 3,4-Dihydroxybenzoate [periplasm] | several | - | WP_007104477.1 | -
4-hydroxybenzaldehyde transport via diffusion (extracellular to periplasm) | 4-Hydroxybenzaldehyde [extracellular space] <-> 4-Hydroxybenzaldehyde [periplasm] | several | - | WP_007103248.1 or WP_007104623.1 | -
4-Hydroxybenzoate transport (extracellular) | 4-Hydroxybenzoate [extracellular space] <-> 4-Hydroxybenzoate [periplasm] | several | - | WP_007103248.1 or WP_007104623.1 | -
Arsenate transporter (extracellular to periplasm) | Arsenate [extracellular space] <-> Arsenate [periplasm] | several | - | WP_007103248.1 or WP_007104623.1 | -
Butanol transport via diffusion (extracellular to periplasm) | Butanol [extracellular space] <-> Butanol [periplasm] | several | - | WP_007103248.1 or WP_007104623.1 | -
Benzaldehyde transport via diffusion (Extra-organism to periplasm) | Benzaldehyde [periplasm] <-> Benzaldehyde [extracellular space] | several | - | WP_007103248.1 or WP_007104623.1 | -
Chloramphenicol transport via TolC system | Chloramphenicol [periplasm] + H+ [periplasm] -> H+ [cytosol] + Chloramphenicol [extracellular space] | several | - | (WP_007102942.1 and WP_007103624.1 and WP_007104696.1) or (WP_007103624.1 and WP_007104303.1 and WP_007104696.1) | -
Fatty acid (dodecanoate) transport via facilitated irreversible diffusion (extracellular to periplasm) | Dodecanoate (n-C12:0) [extracellular space] -> Dodecanoate (n-C12:0) [periplasm] | several | - | WP_007103592.1 | -
Doxorubicin transport via TolC system | Doxorubicin [periplasm] + H+ [periplasm] -> H+ [cytosol] + Doxorubicin [extracellular space] | several | - | (WP_007102942.1 and WP_007103624.1 and WP_007104696.1) or (WP_007103624.1 and WP_007104303.1 and WP_007104696.1) | -
Fe-enterobactin transport via ton system (extracellular) | Fe-enterobactin [extracellular space] + H+ [periplasm] -> H+ [cytosol] + Fe-enterobactin [periplasm] | several | - | (WP_007106556.1 and WP_007107171.1 and WP_007107172.1) or (WP_007103836.1 and WP_007106556.1 and WP_007107171.1 and WP_007107172.1) or (WP_007104890.1 and WP_007106556.1 and WP_007107171.1 and WP_007107172.1) | -
Ferrioxamine B fe transport via diffusion extracellular to periplasm | Ferrioxamine-B-fe [extracellular space] <-> Ferrioxamine-B-fe [periplasm] | several | - | - | -
Fusidic acid transport via TolC system | Fusidic acid [periplasm] + H+ [periplasm] -> H+ [cytosol] + Fusidic acid [extracellular space] | several | - | (WP_007102942.1 and WP_007103624.1 and WP_007104696.1) or (WP_007103624.1 and WP_007104303.1 and WP_007104696.1) | -
Guanine transport via diffusion (extracellular to periplasm) | Guanine [extracellular space] <-> Guanine [periplasm] | several | - | WP_007103248.1 or WP_007104623.1 | -
Bicarbonate transport via diffusion (extracellular to periplasm) | Bicarbonate [extracellular space] <-> Bicarbonate [periplasm] | several | - | - | -
Hexadecanoate transport via facilitated irreversible diffusion (extracellular to periplasm) | Hexadecanoate (n-C16:0) [extracellular space] -> Hexadecanoate (n-C16:0) [periplasm] | several | - | WP_007103592.1 | -
Hexadecenoate transport via facilitated irreversible diffusion (extracellular to periplasm) | Hexadecenoate (n-C16:1) [extracellular space] -> Hexadecenoate (n-C16:1) [periplasm] | several | - | WP_007103592.1 | -
4-hydroxyphenylacetate transport via diffusion (extracellular to periplasm) | 4-Hydroxyphenylacetate [extracellular space] <-> 4-Hydroxyphenylacetate [periplasm] | several | - | WP_040513890.1 | -
KDO(2)-lipid IV A transport via vector (periplasm to extracellular) | KDO(2)-lipid IV(A) [periplasm] -> KDO(2)-lipid IV(A) [extracellular space] | several | - | - | -
Minocycline transport via TolC system | H+ [periplasm] + Minocycline [periplasm] -> H+ [cytosol] + Minocycline [extracellular space] | several | - | (WP_007102942.1 and WP_007103624.1 and WP_007104696.1) or (WP_007103624.1 and WP_007104303.1 and WP_007104696.1) | -
Octadecanoate transport via facilitated irreversible diffusion (extracellular to periplasm) | Octadecanoate (n-C18:0) [extracellular space] -> Octadecanoate (n-C18:0) [periplasm] | several | - | WP_007103592.1 | -
Octadecenoate (n-C18:1) transport via facilitated irreversible diffusion (extracellular to periplasm) | Octadecenoate (n-C18:1) [extracellular space] -> Octadecenoate (n-C18:1) [periplasm] | several | - | WP_007103592.1 | -
Oxalate:Formate antiporter (extracellular to periplasm) | Oxalate [extracellular space] <-> Oxalate [periplasm] | several | - | WP_007103248.1 or WP_007104623.1 | -
P Xylt1 | P-methyltoluene [extracellular space] <-> P-methyltoluene [periplasm] | several | - | - | -
Salmochelin S4 Fe III transport via ton system extracellular | H+ [periplasm] + Salmochelin-S4-Fe-III [extracellular space] -> H+ [cytosol] + Salmochelin-S4-Fe-III [periplasm] | several | - | (WP_007103836.1 and WP_007106556.1 and WP_007107171.1 and WP_007107172.1) or (WP_007104890.1 and WP_007106556.1 and WP_007107171.1 and WP_007107172.1) or (WP_007104890.1 and WP_007106771.1 and WP_007107171.1 and WP_007107172.1) or (WP_007106556.1 and WP_007107171.1 and WP_007107172.1 and WP_040515025.1) or (WP_007106556.1 and WP_007107171.1 and WP_007107172.1 and WP_085948379.1) | -
Toluene  outer membrane porin transport | Toluene [extracellular space] <-> Toluene [periplasm] | several | - | WP_007103248.1 or WP_007104623.1 | -
Tetradecanoate transport via facilitated irreversible diffusion (extracellular to periplasm) | Tetradecanoate (n-C14:0) [extracellular space] -> Tetradecanoate (n-C14:0) [periplasm] | several | - | WP_007103592.1 | -
Tetradecenoate transport via facilitated irreversible diffusion (extracellular to periplasm) | Tetradecenoate (n-C14:1) [extracellular space] -> Tetradecenoate (n-C14:1) [periplasm] | several | - | WP_007103592.1 | -
Tetracycline transport via TolC system | H+ [periplasm] + Tetracycline [periplasm] -> H+ [cytosol] + Tetracycline [extracellular space] | several | - | (WP_007102942.1 and WP_007103624.1 and WP_007104696.1) or (WP_007103624.1 and WP_007104303.1 and WP_007104696.1) | -
Novobiocin transport via diffusion (extracellular to periplasm) | Novobiocin [extracellular space] <-> Novobiocin [periplasm] | several | - | none (spontaneous) | -
Novobiocin transport via TolC system | H+ [periplasm] + Novobiocin [periplasm] -> H+ [cytosol] + Novobiocin [extracellular space] | several | - | (WP_007102942.1 and WP_007103624.1 and WP_007104696.1) or (WP_007103624.1 and WP_007104303.1 and WP_007104696.1) | -
Rifampin transport via diffusion (extracellular to periplasm) | Rifampin [extracellular space] <-> Rifampin [periplasm] | several | - | none (spontaneous) | -
Rifampin transport via TolC system | H+ [periplasm] + Rifampin [periplasm] -> H+ [cytosol] + Rifampin [extracellular space] | several | - | (WP_007102942.1 and WP_007103624.1 and WP_007104696.1) or (WP_007103624.1 and WP_007104303.1 and WP_007104696.1) | -

Genes: WP_007104477.1, WP_007103248.1, WP_007104623.1, WP_007102942.1, WP_007103624.1, WP_007104696.1, WP_007104303.1, WP_007103592.1, WP_007106556.1, WP_007107171.1, WP_007107172.1, WP_007103836.1, WP_007104890.1, WP_040513890.1, WP_007106771.1, WP_040515025.1, WP_085948379.1

Subsystem: Transport, Outer Membrane